Organism: Bombyx mandarina. Proteins placed by automatic annotation (unreviewed entries).

Sub-pathway: XMP from IMP
Step 1 of 1: IMP dehydrogenase (EC 1.1.1.205). Genes: LOC114252600 (A0A6J2KKS7)
  IMP + NAD(+) + H2O = XMP + NADH + H(+) [RHEA:11708]

Pathway: XMP biosynthesis via de novo pathway (purine metabolism) in Bombyx mandarina.
